Organism: Pandoraea iniqua. Proteins placed by automatic annotation (unreviewed entries).

Sub-pathway: AMP from ADP
Step 1 of 1: adenylate kinase (EC 2.7.4.3). Genes: adk (PIN31115_04336, A0A5E4Y953)
  AMP + ATP = 2 ADP [RHEA:12973]

Sub-pathway: AMP from adenine
Step 1 of 1: adenine phosphoribosyltransferase (EC 2.4.2.7). Genes: apt (PIN31115_00870, A0A5E4SCW7)
  AMP + diphosphate = 5-phospho-alpha-D-ribose 1-diphosphate + adenine [RHEA:16609]

Pathway: AMP biosynthesis via salvage pathway (purine metabolism) in Pandoraea iniqua.
